Organism: Secundilactobacillus paracollinoides. Proteins placed by automatic annotation (unreviewed entries).

Member: beta-ketoacyl-[acyl-carrier-protein] synthase III (EC 2.3.1.180). Genes: fabH (AYR63_13790, A0A1B2J1E5)
  malonyl-[ACP] + acetyl-CoA + H(+) = 3-oxobutanoyl-[ACP] + CO2 + CoA [RHEA:12080]
Member: beta-ketoacyl-[acyl-carrier-protein] synthase I (EC 2.3.1.41); beta-ketoacyl-[acyl-carrier-protein] synthase II (EC 2.3.1.179). Genes: AYR63_13765 (A0A1B2J1I3)
  a fatty acyl-[ACP] + malonyl-[ACP] + H(+) = a 3-oxoacyl-[ACP] + holo-[ACP] + CO2 [RHEA:22836]
  (9Z)-hexadecenoyl-[ACP] + malonyl-[ACP] + H(+) = 3-oxo-(11Z)-octadecenoyl-[ACP] + holo-[ACP] + CO2 [RHEA:55040]
Other members. Genes: acpP (AYR63_13580, A0A1B2J1A1), acpP (AYR63_13785, A0A1B2J1C8), AYR63_13760 (A0A1B2J1D1)

Pathway: fatty acid biosynthesis (lipid metabolism) in Secundilactobacillus paracollinoides.
